Pathway: Lipoic acid metabolism - Porifericola rhodea
KEGG pathway prho00785
Organism: Porifericola rhodea (Prokaryotes > Bacteria > Bacteroidota > Porifericola)
Genes are placed on KEGG's reference pathway by orthology. The organism may not use every step.
Class: Metabolism > Metabolism of cofactors and vitamins

## Pyruvate oxidation, pyruvate => acetyl-CoA (module M00307, complete in this genome)
1) Pyruvate + Thiamin diphosphate => 2-(alpha-Hydroxyethyl)thiamine diphosphate. Pyruvate + Thiamin diphosphate <=> 2-(alpha-Hydroxyethyl)thiamine diphosphate + CO2 (R00014, EC 1.2.4.1). Catalysed by pyruvate dehydrogenase E1 component subunit alpha: pdhA (PZB74_04625); pyruvate dehydrogenase E1 component subunit beta: PZB74_22490; pyruvate dehydrogenase E1 component: aceE (PZB74_19065).
2) 2-(alpha-Hydroxyethyl)thiamine diphosphate + Enzyme N6-(lipoyl)lysine <=> [Dihydrolipoyllysine-residue acetyltransferase] S-acetyldihydrolipoyllysine + Thiamin diphosphate (R03270, EC 1.2.4.1). Catalysed by pyruvate dehydrogenase E1 component subunit alpha: pdhA; pyruvate dehydrogenase E1 component subunit beta: PZB74_22490; pyruvate dehydrogenase E1 component: aceE.
3) [Dihydrolipoyllysine-residue acetyltransferase] S-acetyldihydrolipoyllysine => Acetyl-CoA + Enzyme N6-(dihydrolipoyl)lysine. Acetyl-CoA + Enzyme N6-(dihydrolipoyl)lysine <=> CoA + [Dihydrolipoyllysine-residue acetyltransferase] S-acetyldihydrolipoyllysine (R02569, EC 2.3.1.12). Catalysed by pyruvate dehydrogenase E2 component (dihydrolipoyllysine-residue acetyltransferase): PZB74_16145, PZB74_19070.
Alternative to steps 1-3: Pyruvate => Acetyl-CoA. Pyruvate + CoA + NAD+ <=> Acetyl-CoA + CO2 + NADH + H+ (R00209, EC 1.2.1.104). Catalysed by pyruvate dehydrogenase E1 component subunit alpha: pdhA; pyruvate dehydrogenase E1 component subunit beta: PZB74_22490; pyruvate dehydrogenase E1 component: aceE; dihydrolipoyl dehydrogenase: lpdA (PZB74_06010), lpdA (PZB74_07415), lpdA (PZB74_19075); pyruvate dehydrogenase E2 component (dihydrolipoyllysine-residue acetyltransferase): PZB74_16145, PZB74_19070.
4) Enzyme N6-(dihydrolipoyl)lysine <=> Enzyme N6-(lipoyl)lysine. Enzyme N6-(dihydrolipoyl)lysine + NAD+ <=> Enzyme N6-(lipoyl)lysine + NADH + H+ (R07618, EC 1.8.1.4). Catalysed by dihydrolipoyl dehydrogenase: lpdA.

## Lipoic acid biosynthesis, plants and bacteria, octanoyl-ACP => dihydrolipoyl-E2/H (module M00881, complete in this genome)
1) Octanoyl-[acp] => [Lipoyl-carrier protein E2]-N6-octanoyl-L-lysine. Octanoyl-[acp] + Lipoyl-carrier protein E2 <=> [Lipoyl-carrier protein E2]-N6-octanoyl-L-lysine + Acyl-carrier protein (R12427, EC 2.3.1.181). Catalysed by lipoyl(octanoyl) transferase: lipB (PZB74_08680).
2) [Lipoyl-carrier protein E2]-N6-octanoyl-L-lysine => Enzyme N6-(dihydrolipoyl)lysine. [Lipoyl-carrier protein E2]-N6-octanoyl-L-lysine + [Fe-S] cluster scaffold protein carrying a [4Fe-4S]2+ cluster + 2 S-Adenosyl-L-methionine + 2 Reduced [2Fe-2S] ferredoxin + 8 H+ <=> Enzyme N6-(dihydrolipoyl)lysine + [Fe-S] cluster scaffold protein + 2 Hydrogen sulfide + 4 Fe2+ + 2 L-Methionine + 2 5'-Deoxyadenosine + 2 Oxidized [2Fe-2S] ferredoxin (R12423, EC 2.8.1.8). Catalysed by lipoyl synthase: lipA (PZB74_16640).
3) From the substrate of step 1: Octanoyl-[acp] => [Glycine cleavage system H]-N6-octanoyl-L-lysine. Octanoyl-[acp] + Glycine cleavage system H <=> [Glycine cleavage system H]-N6-octanoyl-L-lysine + Acyl-carrier protein (R12428, EC 2.3.1.181). Catalysed by lipoyl(octanoyl) transferase: lipB.
4) [Glycine cleavage system H]-N6-octanoyl-L-lysine => Dihydrolipoylprotein. [Glycine cleavage system H]-N6-octanoyl-L-lysine + [Fe-S] cluster scaffold protein carrying a [4Fe-4S]2+ cluster + 2 S-Adenosyl-L-methionine + 2 Reduced [2Fe-2S] ferredoxin + 8 H+ <=> Dihydrolipoylprotein + [Fe-S] cluster scaffold protein + 2 Hydrogen sulfide + 4 Fe2+ + 2 L-Methionine + 2 5'-Deoxyadenosine + 2 Oxidized [2Fe-2S] ferredoxin (R12424, EC 2.8.1.8). Catalysed by lipoyl synthase: lipA.

## Glycine cleavage system (module M00621, complete in this genome)
1) Glycine + Lipoylprotein <=> [Protein]-S8-aminomethyldihydrolipoyllysine + CO2 (R03425, EC 1.4.4.2). Catalysed by glycine cleavage system P protein (glycine dehydrogenase): gcvP (PZB74_11445).
2) [Protein]-S8-aminomethyldihydrolipoyllysine + Tetrahydrofolate <=> Dihydrolipoylprotein + 5,10-Methylenetetrahydrofolate + Ammonia (R04125, EC 2.1.2.10). Catalysed by glycine cleavage system T protein (aminomethyltransferase): gcvT (PZB74_08265).
3) Dihydrolipoylprotein <=> Lipoylprotein. Dihydrolipoylprotein + NAD+ <=> Lipoylprotein + NADH + H+ (R03815, EC 1.8.1.4). Catalysed by dihydrolipoyl dehydrogenase: lpdA.
4) From the substrate of step 2: Glycine + Tetrahydrofolate => Ammonia + 5,10-Methylenetetrahydrofolate. Glycine + Tetrahydrofolate + NAD+ <=> 5,10-Methylenetetrahydrofolate + Ammonia + CO2 + NADH + H+ (R01221, EC 1.4.1.27). Catalysed by glycine cleavage system P protein (glycine dehydrogenase): gcvP; dihydrolipoyl dehydrogenase: lpdA; glycine cleavage system T protein (aminomethyltransferase): gcvT; glycine cleavage system H protein: gcvH (PZB74_00755).

## Further reactions
2-Oxoglutarate + Thiamin diphosphate => 3-Carboxy-1-hydroxypropyl-ThPP. 2-Oxoglutarate + Thiamin diphosphate <=> 3-Carboxy-1-hydroxypropyl-ThPP + CO2 (R00621, EC 1.2.4.2). Catalysed by 2-oxoglutarate dehydrogenase E1 component: PZB74_07430.
3-Carboxy-1-hydroxypropyl-ThPP + Enzyme N6-(lipoyl)lysine <=> [Dihydrolipoyllysine-residue succinyltransferase] S-succinyldihydrolipoyllysine + Thiamin diphosphate (R03316, EC 1.2.4.2). Catalysed by 2-oxoglutarate dehydrogenase E1 component: PZB74_07430.
[Dihydrolipoyllysine-residue succinyltransferase] S-glutaryldihydrolipoyllysine => Enzyme N6-(dihydrolipoyl)lysine + Glutaryl-CoA. Glutaryl-CoA + Enzyme N6-(dihydrolipoyl)lysine <=> CoA + [Dihydrolipoyllysine-residue succinyltransferase] S-glutaryldihydrolipoyllysine (R02571, EC 2.3.1.61). Catalysed by 2-oxoglutarate dehydrogenase E2 component (dihydrolipoamide succinyltransferase): odhB (PZB74_07425), PZB74_18485.
[Dihydrolipoyllysine-residue succinyltransferase] S-succinyldihydrolipoyllysine => Succinyl-CoA + Enzyme N6-(dihydrolipoyl)lysine. Succinyl-CoA + Enzyme N6-(dihydrolipoyl)lysine <=> CoA + [Dihydrolipoyllysine-residue succinyltransferase] S-succinyldihydrolipoyllysine (R02570, EC 2.3.1.61). Catalysed by 2-oxoglutarate dehydrogenase E2 component (dihydrolipoamide succinyltransferase): odhB, PZB74_18485.

## Modules complete in this genome
Glycine cleavage system (M00621)
Pyruvate oxidation, pyruvate => acetyl-CoA (M00307)
Lipoic acid biosynthesis, plants and bacteria, octanoyl-ACP => dihydrolipoyl-E2/H (M00881)
